Siroheme biosynthesis in Roseovarius indicus

Class: Porphyrin-containing compound metabolism. Proteins placed by automatic annotation (unreviewed entries).

Sub-pathway: sirohydrochlorin from precorrin-2
Step 1 of 1: precorrin-2 dehydrogenase (EC 1.3.1.76). Genes: XM52_19225 (A0A0T5P4W5)
  precorrin-2 + NAD(+) = sirohydrochlorin + NADH + 2 H(+) [RHEA:15613]

Not placed at a step:
Other members. Genes: XM52_12600 (A0A0T5P7K8)
